# Cytoskeleton in muscle cells - Dipodomys merriami (Merriam's kangaroo rat)
KEGG pathway dmer04820
Organism: Dipodomys merriami (Merriam's kangaroo rat) (Eukaryotes > Animals > Mammals > Rodents)
Genes are placed on KEGG's reference pathway by orthology. The organism may not use every step.
Only part of this genome's gene assignments is listed here.
Class: Cellular Processes > Cell motility

Genes:
Ampd2 (138816462): AMP deaminase [K01490; EC 3.5.4.6]
Ampd1 (138817065): AMP deaminase [K01490; EC 3.5.4.6]
Ampd3 (138836525): AMP deaminase [K01490; EC 3.5.4.6]
138811232: sodium/potassium-transporting ATPase subunit alpha [K01539; EC 7.2.2.13]
Atp1a4 (138812240): sodium/potassium-transporting ATPase subunit alpha [K01539; EC 7.2.2.13]
Atp1a2 (138812241): sodium/potassium-transporting ATPase subunit alpha [K01539; EC 7.2.2.13]
138813256: sodium/potassium-transporting ATPase subunit alpha [K01539; EC 7.2.2.13]
Atp1a1 (138816580): sodium/potassium-transporting ATPase subunit alpha [K01539; EC 7.2.2.13]
Atp1b2 (138813223): sodium/potassium-transporting ATPase subunit beta [K01540]
Atp1b3 (138816037): sodium/potassium-transporting ATPase subunit beta [K01540]
138818182: sodium/potassium-transporting ATPase subunit beta [K01540]
138819688: sodium/potassium-transporting ATPase subunit beta [K01540]
Atp1b4 (138839376): sodium/potassium-transporting ATPase subunit beta [K01540]
Fmn2 (138835753): formin 2 [K02184]
Daam2 (138828094): dishevelled associated activator of morphogenesis [K04512]
Daam1 (138833968): dishevelled associated activator of morphogenesis [K04512]
Dcn (138805147): decorin [K04660]
Lama2 (138819294): laminin, alpha 1/2 [K05637]
Lama1 (138831824): laminin, alpha 1/2 [K05637]
Actg1 (138833242): actin beta/gamma 1 [K05692]
Actb (138834776): actin beta/gamma 1 [K05692]
Vcl (138825916): vinculin [K05700]
Fn1 (138824033): fibronectin 1 [K05717]
Itgb1 (138805703): integrin beta 1 [K05719]
Myl1 (138831018): myosin light chain 1 [K05738]
Diaph1 (138837444): diaphanous 1 [K05740]
Diaph2 (138840199): diaphanous 2 [K05741]
Diaph3 (138814070): diaphanous 3 [K05745]
Tnnc1 (138824517): troponin C, slow skeletal and cardiac muscles [K05865]
Sptan1 (138822189): spectrin alpha, non-erythrocytic (fodrin) [K06114]
138811212: spectrin beta, non-erythrocytic 1/4/5 [K06115]
138813078: spectrin beta, non-erythrocytic 1/4/5 [K06115]
Sptbn5 (138816150): spectrin beta, non-erythrocytic 1/4/5 [K06115]
Sptbn1 (138829288): spectrin beta, non-erythrocytic 1/4/5 [K06115]
Col1a2 (138809688): collagen type I alpha [K06236]
Col1a1 (138831151): collagen type I alpha [K06236]
Col4a2 (138813974): collagen type IV alpha [K06237]
Col4a1 (138813975): collagen type IV alpha [K06237]
Col4a3 (138822745): collagen type IV alpha [K06237]
Col4a4 (138822769): collagen type IV alpha [K06237]
Col4a5 (138840132): collagen type IV alpha [K06237]
Col4a6 (138840133): collagen type IV alpha [K06237]
138808572: collagen type VI alpha [K06238]
138808573: collagen type VI alpha [K06238]
Col6a6 (138815913): collagen type VI alpha [K06238]
Col6a3 (138819393): collagen type VI alpha [K06238]
Col6a1 (138832607): collagen type VI alpha [K06238]
Col6a2 (138832608): collagen type VI alpha [K06238]
Agrn (138838043): agrin [K06254]
Hspg2 (138838334): basement membrane-specific heparan sulfate proteoglycan core protein [K06255]
Sdc1 (138829069): syndecan 1 [K06257]
138815846: dystroglycan 1 [K06265]
Tln2 (138808941): talin [K06271]
Tln1 (138818638): talin [K06271]
Zyx (138809886): zyxin [K06273]
Itga2b (138830928): integrin alpha 2B [K06476]
Itga1 (138840779): integrin alpha 1 [K06480]
Itga2 (138840781): integrin alpha 2 [K06481]
Itga3 (138831145): integrin alpha 3 [K06482]
Itga4 (138825311): integrin alpha 4 [K06483]
Itga5 (138816427): integrin alpha 5 [K06484]
Itga6 (138825991): integrin alpha 6 [K06485]
Itgav (138825119): integrin alpha V [K06487]
Itgb3 (138830854): integrin beta 3 [K06493]
Itgb4 (138807333): integrin beta 4 [K06525]
Itga7 (138841583): integrin alpha 7 [K06583]
Itga8 (138805603): integrin alpha 8 [K06584]
Itga9 (138841641): integrin alpha 9 [K06585]
Itga10 (138817180): integrin alpha 10 [K06586]
Itga11 (138841822): integrin alpha 11 [K06587]
Itgb5 (138832282): integrin beta 5 [K06588]
Itgb6 (138826917): integrin beta 6 [K06589]
Itgb7 (138841145): integrin beta 7 [K06590]
Itgb8 (138809524): integrin beta 8 [K06591]
Vcan (138832909): versican core protein [K06793]
Fbn1 (138830167): fibrillin 1 [K06825]
Nid1 (138805692): nidogen (entactin) [K06826]
Nid2 (138831100): nidogen (entactin) [K06826]
Dsg2 (138832059): desmoglein 2 [K07597]
Dsc2 (138832062): desmocollin 2 [K07601]
Vim (138805611): vimentin [K07606]
Des (138823276): desmin [K07610]
138813910: lamin-B2 isoform X1 [K07611]
Bgn (138839992): biglycan [K08118]
Capn3 (138816251): calpain-3 [K08573; EC 3.4.22.54]
Ank2 (138827003): ankyrin-2 [K09255]
Ank3 (138826070): ankyrin-3 [K09259]
138821502: tropomyosin alpha-3 chain isoform X1 [K09290]
Csrp2 (138804664): cysteine and glycine-rich protein [K09377]
Csrp3 (138834057): cysteine and glycine-rich protein [K09377]
Csrp1 (138841194): cysteine and glycine-rich protein [K09377]
Jup (138831012): junction plakoglobin [K10056]
Myh14 (138812763): myosin-14 isoform X1 [K10352]
Acta1 (138810849): actin, alpha skeletal muscle [K10354]
Capza2 (138809735): F-actin-capping protein subunit alpha [K10364]
Capza1 (138816522): F-actin-capping protein subunit alpha [K10364]
Capza3 (138819967): F-actin-capping protein subunit alpha [K10364]
Capzb (138838369): F-actin-capping protein subunit beta [K10365]
Dmd (138840419): dystrophin [K10366]
Tmod3 (138808999): tropomodulin [K10370]
Tmod2 (138809000): tropomodulin [K10370]
Tmod1 (138819082): tropomodulin [K10370]
138821439: tropomodulin [K10370]
138827500: tropomodulin [K10370]
Tnni1 (138840991): troponin I, slow skeletal muscle [K10371]
Tnnt1 (138812601): troponin T, slow skeletal muscle [K10372]
Tpm1 (138808939): tropomyosin 1 [K10373]
Tpm2 (138818549): tropomyosin 2 [K10374]
Dsp (138828458): desmoplakin [K10381]
Trim54 (138829135): tripartite motif-containing protein 54 [K10653]
Trim55 (138805762): tripartite motif-containing protein 55 [K10654]
Trim63 (138838271): tripartite motif-containing protein 63 [K10655; EC 2.3.2.27]
Tnnc2 (138805339): troponin C, skeletal muscle [K12042]
Tnni2 (138818635): troponin I, fast skeletal muscle [K12043]
Tnni3 (138812602): troponin I, cardiac muscle [K12044]
Actc1 (138816173): actin, alpha cardiac muscle [K12314]
Actg2 (138804645): actin, gamma-enteric smooth muscle [K12315]
Mybpc1 (138805930): myosin-binding protein C, slow-type [K12557]
Mybpc2 (138812756): myosin-binding protein C, fast-type [K12558]
Sgcd (138807979): delta-sarcoglycan [K12563]
Sgcg (138814165): gamma-sarcoglycan [K12564]
Sgca (138831150): alpha-sarcoglycan [K12565]
Sgcb (138821052): beta-sarcoglycan [K12566]
Mybpc3 (138833916): myosin-binding protein C, cardiac-type [K12568]
Emd (138839970): emerin [K12569]
Pkp2 (138839047): plakophilin 2 [K12642]
Myl3 (138823995): myosin light chain 3 [K12749]
Myl4 (138830853): myosin light chain 4 [K12750]
Myl7 (138822063): myosin regulatory light chain 7 [K12754]
Myl9 (138816947): myosin regulatory light chain 9 [K12755]
Eln (138836892): elastin [K14211]
Fhl2 (138804335): four and a half LIM domains protein 2 [K14380]
Sdc3 (138838200): syndecan 3 [K16337]
Sdc4 (138805208): syndecan 4 [K16338]
Thbs1 (138816188): thrombospondin 1 [K16857]
Obscn (138808118): obscurin-RhoGEF [K17531; EC 2.7.11.1]
138810737: obscurin-RhoGEF [K17531; EC 2.7.11.1]
Myh6 (138829188): myosin heavy chain 6/7 [K17751]
138829220: myosin heavy chain 6/7 [K17751]
Neb (138827685): nebulin [K18267]
Syne1 (138819139): nesprin-1 [K19326]
Syne2 (138833705): nesprin-2 [K19346]
Sun2 (138811752): SUN domain-containing protein 1/2 [K19347]
Sun1 (138834726): SUN domain-containing protein 1/2 [K19347]
Lbr (138827605): Delta14-sterol reductase (lamin-B receptor) [K19532; EC 1.3.1.70]
Pdlim5 (138826911): PDZ and LIM domain protein 5/6/7 [K19867]
Pdlim7 (138837575): PDZ and LIM domain protein 5/6/7 [K19867]
Tcap (138831060): telethonin [K19879]
Ankrd1 (138826118): ankyrin repeat domain-containing protein 1 [K21433]
138804278: ankyrin repeat domain-containing protein 23 [K21438]
138807817: ankyrin repeat domain-containing protein 23 [K21438]
Syne3 (138810473): nesprin-3 [K21761]
138833096: nesprin-3 [K21761]
Mypn (138826047): myopalladin [K22028]
Lmod2 (138809755): leiomodin [K22030]
Lmod3 (138824543): leiomodin [K22030]
Lmod1 (138841185): leiomodin [K22030]
Fbn3 (138813445): fibrillin 2/3 [K23342]
Fbn2 (138835668): fibrillin 2/3 [K23342]
Pdlim4 (138807890): PDZ and LIM domain protein 1/2/3/4 [K23353]
138808200: PDZ and LIM domain protein 1/2/3/4 [K23353]
Pdlim3 (138823242): PDZ and LIM domain protein 1/2/3/4 [K23353]
Pdlim2 (138823352): PDZ and LIM domain protein 1/2/3/4 [K23353]
138826162: PDZ and LIM domain protein 1/2/3/4 [K23353]
138836114: PDZ and LIM domain protein 1/2/3/4 [K23353]
Fmnl2 (138827581): formic-like protein [K23957]
Fmnl1 (138830949): formic-like protein [K23957]
Fmnl3 (138840380): formic-like protein [K23957]
Inf2 (138810387): inverted formin-2 [K23958]
Snta1 (138816883): alpha-syntrophin [K24063]
Sntb1 (138805972): beta-syntrophin [K24064]
138807050: beta-syntrophin [K24064]
Sntb2 (138815365): beta-syntrophin [K24064]
Synpo2 (138827012): synaptopodin-2 [K24066]
Fhl3 (138817966): four and a half LIM domains protein 3 [K24414]
Nrap (138803884): nebulin-related-anchoring protein [K24421]
Mybphl (138817026): myosin-binding protein H [K24494]
Mybph (138841166): myosin-binding protein H [K24494]
Myom2 (138823441): myomesin [K24495]
Myom1 (138832108): myomesin [K24495]
Myom3 (138838301): myomesin [K24495]
Nebl (138805625): nebulette [K25865]
Dtna (138832044): dystrobrevin alpha [K26998]
Sgce (138809690): epsilon-sarcoglycan [K27061]
Sgcz (138823020): zeta-sarcoglycan [K27062]
Xirp2 (138826454): xin actin-binding repeat-containing protein [K27381]
138812916: creatine kinase M-type [K27382; EC 2.7.3.2]
Flnc (138809774): filamin-C [K27393]
